Purine nucleoside salvage in Marinobacter orientalis

Class: Purine metabolism. Proteins placed by automatic annotation (unreviewed entries).

Member: S-methyl-5'-thioinosine phosphorylase (EC 2.4.2.44). Genes: HIU99_13825 (A0A7Y0REC8)
  S-methyl-5'-thioinosine + phosphate = 5-(methylsulfanyl)-alpha-D-ribose 1-phosphate + hypoxanthine [RHEA:30643]
